One subsystem of EMBL GEMs Tangfeifania diversioriginum DSM 27063, a genome-scale metabolic model of Tangfeifania diversioriginum DSM 27063: 7 reactions and 8 genes.
The model file names no subsystems; reactions are grouped by the subsystem or pathway that their identifiers have in BiGG, VMH, KEGG or MetaCyc, so a group may be only a fragment of its pathway.

1. Glutaminase, EC 6.3.5.5
   L-Glutamine + H2O -> L-Glutamate + Ammonium  (periplasm)
   Genes: WP_073164717.1

2. Glutamine synthetase, EC 6.3.1.2
   ATP + L-Glutamate + Ammonium -> ADP + L-Glutamine + H+ + Phosphate  (cytosol)
   Genes: WP_073164526.1

3. Glutaminase, EC 6.3.5.5
   L-Glutamine + H2O -> L-Glutamate + Ammonium  (cytosol)
   Genes: WP_073168382.1

4. Glutamate Decarboxylase, EC 4.1.1.15
   L-Glutamate + H+ -> 4-Aminobutanoate + CO2  (cytosol)
   Genes: WP_073173924.1

5. Glutamate dehydrogenase  NAD, EC 1.4.1.4
   L-Glutamate + H2O + NAD+ -> 2-Oxoglutarate + H+ + NADH + Ammonium  (cytosol)
   Genes: WP_073164711.1

6. Glutamate dehydrogenase (NADP), EC 1.4.1.4
   L-Glutamate + H2O + NADP+ <-> 2-Oxoglutarate + H+ + NADPH + Ammonium  (cytosol)
   Genes: WP_073163821.1 or WP_073164711.1

7. Glutamate synthase (NADPH), EC 1.4.1.13
   2-Oxoglutarate + L-Glutamine + H+ + NADPH -> 2 L-Glutamate + NADP+  (cytosol)
   Genes: WP_073170388.1 and WP_073170486.1

Genes: WP_073164526.1, WP_073173924.1, WP_073164711.1, WP_073163821.1, WP_073168382.1, WP_073164717.1, WP_073170388.1, WP_073170486.1

Subsystem: Glutamate metabolism